Purine and Pyrimidine Biosynthesis in Thermodesulfobacterium commune DSM 2178
Subsystem of EMBL GEMs Thermodesulfobacterium commune DSM 2178, a genome-scale metabolic model of Thermodesulfobacterium commune DSM 2178. It holds 20 reactions and 22 genes.
The model file names no subsystems; reactions are grouped by the subsystem or pathway that their identifiers have in BiGG, VMH, KEGG or MetaCyc, so a group may be only a fragment of its pathway.

- L-Aspartate + GTP + IMP → N6-(1,2-Dicarboxyethyl)-AMP + GDP + 2 H+ + Phosphate in the cytosol. Adenylosuccinate synthase (EC 6.3.4.4), encoded by WP_038061889.1.
- N6-(1,2-Dicarboxyethyl)-AMP ⇌ AMP + Fumarate in the cytosol. Adenylsuccinate lyase (EC 4.3.2.2), encoded by WP_038062662.1.
- (S)-2-[5-Amino-1-(5-phospho-D-ribosyl)imidazole-4-carboxamido]succinate ⇌ 5-Amino-1-(5-Phospho-D-ribosyl)imidazole-4-carboxamide + Fumarate in the cytosol. Adenylosuccinate lyase (EC 4.3.2.2), encoded by WP_038062662.1.
- 10-Formyltetrahydrofolate + 5-Amino-1-(5-Phospho-D-ribosyl)imidazole-4-carboxamide ⇌ 5-Formamido-1-(5-phospho-D-ribosyl)imidazole-4-carboxamide + 5,6,7,8-Tetrahydrofolate in the cytosol. Phosphoribosylaminoimidazolecarboxamide formyltransferase (EC 2.1.2.3), encoded by WP_038060011.1.
- H2O + IMP ⇌ 5-Formamido-1-(5-phospho-D-ribosyl)imidazole-4-carboxamide in the cytosol. IMP cyclohydrolase (EC 3.5.4.10), encoded by WP_038060011.1.
- 10-Formyltetrahydrofolate + N1-(5-Phospho-D-ribosyl)glycinamide ⇌ N2-Formyl-N1-(5-phospho-D-ribosyl)glycinamide + H+ + 5,6,7,8-Tetrahydrofolate in the cytosol. Phosphoribosylglycinamide formyltransferase (EC 2.1.2.2), encoded by WP_022856044.1.
- ATP + N2-Formyl-N1-(5-phospho-D-ribosyl)glycinamide + L-Glutamine + H2O → ADP + 2-(Formamido)-N1-(5-phospho-D-ribosyl)acetamidine + L-Glutamate + H+ + Phosphate in the cytosol. Phosphoribosylformylglycinamidine synthase (EC 6.3.5.3), encoded by WP_022855641.1 or (WP_022854679.1 and WP_038060362.1).
- ATP + 2-(Formamido)-N1-(5-phospho-D-ribosyl)acetamidine → ADP + 5-amino-1-(5-phospho-D-ribosyl)imidazole + 2 H+ + Phosphate in the cytosol. Phosphoribosylaminoimidazole synthase (EC 6.3.3.1), encoded by WP_038063273.1.
- L-Aspartate + Carbamoyl phosphate → N-Carbamoyl-L-aspartate + H+ + Phosphate in the cytosol. Aspartate carbamoyltransferase (EC 2.1.3.2), encoded by WP_038062261.1.
- (S)-Dihydroorotate + H2O ⇌ N-Carbamoyl-L-aspartate + H+ in the cytosol. Dihydroorotase (EC 3.5.2.3), encoded by WP_038062257.1.
- ATP + L-Glutamine + H2O + UTP → ADP + CTP + L-Glutamate + 2 H+ + Phosphate in the cytosol. CTP synthase (glutamine) (EC 6.3.4.2), encoded by WP_038063021.1.
- (S)-Dihydroorotate + Menaquinone 8 → Menaquinol 8 + Orotate in the cytosol. Dihydroorotic acid (menaquinone-8), encoded by WP_022856141.1 and WP_051754633.1.
- Orotidine 5'-phosphate + Diphosphate ⇌ Orotate + 5-Phospho-alpha-D-ribose 1-diphosphate in the cytosol. Orotate phosphoribosyltransferase (EC 2.4.2.10), encoded by WP_051754586.1.
- L-Glutamine + H2O + 5-Phospho-alpha-D-ribose 1-diphosphate → L-Glutamate + Diphosphate + 5-Phospho-beta-D-ribosylamine in the cytosol. Glutamine phosphoribosyldiphosphate amidotransferase (EC 2.4.2.14), encoded by WP_038061318.1.
- ATP + Glycine + 5-Phospho-beta-D-ribosylamine ⇌ ADP + N1-(5-Phospho-D-ribosyl)glycinamide + H+ + Phosphate in the cytosol. Phosphoribosylglycinamide synthase (EC 6.3.4.13), encoded by WP_038063453.1.
- H2O + IMP + NAD+ → H+ + NADH + Xanthosine 5'-phosphate in the cytosol. IMP dehydrogenase (EC 1.1.1.205), encoded by WP_038061304.1 or WP_038062686.1.
- ATP + Ammonium + Xanthosine 5'-phosphate → AMP + GMP + 2 H+ + Diphosphate in the cytosol. GMP synthase (EC 6.3.5.2), encoded by WP_038063226.1 or WP_051754443.1.
- ATP + L-Glutamine + H2O + Xanthosine 5'-phosphate → AMP + L-Glutamate + GMP + 2 H+ + Diphosphate in the cytosol. GMP synthase (EC 6.3.5.2), encoded by WP_038063226.1 or WP_051754443.1.
- H+ + Orotidine 5'-phosphate → CO2 + UMP in the cytosol. Orotidine-5'-phosphate decarboxylase (EC 4.1.1.23), encoded by WP_051754498.1.
- 5-amino-1-(5-phospho-D-ribosyl)imidazole-4-carboxylate + L-Aspartate + ATP → (S)-2-[5-Amino-1-(5-phospho-D-ribosyl)imidazole-4-carboxamido]succinate + ADP + H+ + Phosphate in the cytosol. Phosphoribosylaminoimidazolesuccinocarboxamide synthase (EC 6.3.2.6), encoded by WP_038061241.1.